Ubiquinone biosynthesis in Zea mays

Class: Cofactor biosynthesis. Proteins placed by automatic annotation (unreviewed entries).

Member: 2-methoxy-6-polyprenyl-1,4-benzoquinol methylase (EC 2.1.1.201). Genes: COQ5 (B6U5D4), LOC100383639 (A0A804R8T1)
  a 2-methoxy-6-(all-trans-polyprenyl)benzene-1,4-diol + S-adenosyl-L-methionine = a 5-methoxy-2-methyl-3-(all-trans-polyprenyl)benzene-1,4-diol + S-adenosyl-L-homocysteine + H(+) [RHEA:28286]
Member: 3-demethylubiquinol 3-O-methyltransferase (EC 2.1.1.64); polyprenyldihydroxybenzoate methyltransferase (EC 2.1.1.114). Genes: COQ3 (B4FMT9), LOC109941456 (A0A1D6FP67)
  a 3-demethylubiquinol + S-adenosyl-L-methionine = a ubiquinol + S-adenosyl-L-homocysteine + H(+) [RHEA:44380]
  a 3-demethylubiquinone + S-adenosyl-L-methionine = a ubiquinone + S-adenosyl-L-homocysteine [RHEA:81215]
  a 3,4-dihydroxy-5-(all-trans-polyprenyl)benzoate + S-adenosyl-L-methionine = a 4-hydroxy-3-methoxy-5-(all-trans-polyprenyl)benzoate + S-adenosyl-L-homocysteine + H(+) [RHEA:44452]
Member: 4-hydroxybenzoate polyprenyltransferase (EC 2.5.1.39). Genes: B6T4K7, B8A2X7, LOC100282174 (A0A1D6QA57)
  an all-trans-polyprenyl diphosphate + 4-hydroxybenzoate = a 4-hydroxy-3-(all-trans-polyprenyl)benzoate + diphosphate [RHEA:44504]
Member: 4-hydroxy-3-methoxy-5-polyprenylbenzoate decarboxylase (EC 4.1.1.130). Genes: B6TEG0, LOC100283077 (K7UN56)
  a 4-hydroxy-3-methoxy-5-(all-trans-polyprenyl)benzoate + H(+) = a 2-methoxy-6-(all-trans-polyprenyl)phenol + CO2 [RHEA:81179]
Member: 2-methoxy-6-polyprenylphenol 4-hydroxylase (EC 1.14.15.46); 4-hydroxy-3-polyprenylbenzoate 5-hydroxylase (EC 1.14.15.45). Genes: LOC100382613 (A0A1D6GDN2), COQ6 (A0A804P695)
  a 2-methoxy-6-(all-trans-polyprenyl)phenol + 2 reduced [2Fe-2S]-[ferredoxin] + O2 + 2 H(+) = a 2-methoxy-6-(all-trans-polyprenyl)benzene-1,4-diol + 2 oxidized [2Fe-2S]-[ferredoxin] + H2O [RHEA:81183]
  a 4-hydroxy-3-(all-trans-polyprenyl)benzoate + 2 reduced [2Fe-2S]-[ferredoxin] + O2 + 2 H(+) = a 3,4-dihydroxy-5-(all-trans-polyprenyl)benzoate + 2 oxidized [2Fe-2S]-[ferredoxin] + H2O [RHEA:81195]
Other members. Genes: B6TJ85, C0HGL6, LOC100283539 (A0A804LLK9), LOC100282174 (A0A804NW17), LOC100272292 (A0A804R125)
